Organism: Allium sativum
Source: MapMan bin assignment (PLAZA 5.0)

Genes assigned to this bin (2):
- Asa3G03950
- Asa8G03102

MapMan bin: Protein modification > glycosylation > N-linked glycosylation > complex N-glycan maturation > beta-1,2-xylosyltransferase
Identifier: 18.1.1.6.7
Parent bin: Protein modification > glycosylation > N-linked glycosylation > complex N-glycan maturation
